Pathway: Pyrimidine metabolism - Henningerozyma blattae
KEGG pathway tbl00240
Organism: Henningerozyma blattae (Eukaryotes > Fungi > Ascomycetes > Saccharomycetes)
The steps and any description are KEGG's general ones. This genome's genes are matched to them by orthology.
Class: Metabolism > Nucleotide metabolism

De novo pyrimidine biosynthesis, glutamine (+ PRPP) => UMP (module M00051, complete in this genome):
1. L-Glutamine => Carbamoyl phosphate. 2 ATP + L-Glutamine + HCO3- + H2O <=> 2 ADP + Orthophosphate + L-Glutamate + Carbamoyl phosphate (R00575, EC 6.3.5.5). Catalysed by carbamoyl-phosphate synthase large subunit: TBLA0F02800 (TBLA_0F02800); carbamoyl-phosphate synthase small subunit: TBLA0D00820 (TBLA_0D00820); carbamoyl-phosphate synthase / aspartate carbamoyltransferase: TBLA0B07830 (TBLA_0B07830).
2. Carbamoyl phosphate => N-Carbamoyl-L-aspartate. Carbamoyl phosphate + L-Aspartate <=> Orthophosphate + N-Carbamoyl-L-aspartate (R01397, EC 2.1.3.2). Catalysed by carbamoyl-phosphate synthase / aspartate carbamoyltransferase: TBLA0B07830.
3. N-Carbamoyl-L-aspartate <=> (S)-Dihydroorotate. (S)-Dihydroorotate + H2O <=> N-Carbamoyl-L-aspartate (R01993, EC 3.5.2.3). Catalysed by dihydroorotase: TBLA0I03180 (TBLA_0I03180).
4. (S)-Dihydroorotate <=> Orotate. (S)-Dihydroorotate + Fumarate <=> Orotate + Succinate (R01867, EC 1.3.98.1). Catalysed by dihydroorotate dehydrogenase (fumarate): TBLA0B10140 (TBLA_0B10140). Alternatively: (S)-Dihydroorotate + Quinone <=> Orotate + Hydroquinone (R01868, EC 1.3.5.2). Catalysed by dihydroorotate dehydrogenase: TBLA0F01920 (TBLA_0F01920).
5. Orotate + 5-Phospho-alpha-D-ribose 1-diphosphate <=> Orotidine 5'-phosphate. Orotidine 5'-phosphate + Diphosphate <=> Orotate + 5-Phospho-alpha-D-ribose 1-diphosphate (R01870, EC 2.4.2.10). Catalysed by orotate phosphoribosyltransferase: TBLA0B03170 (TBLA_0B03170).
6. Orotidine 5'-phosphate => UMP. Orotidine 5'-phosphate <=> UMP + CO2 (R00965, EC 4.1.1.23). Catalysed by orotidine-5'-phosphate decarboxylase: TBLA0C01610 (TBLA_0C01610).

Pyrimidine deoxyribonucleotide biosynthesis, UDP => dTTP (module M00938, complete in this genome):
1. UDP => dUDP. dUDP + Thioredoxin disulfide + H2O <=> Thioredoxin + UDP (R02018, EC 1.17.4.1). Catalysed by ribonucleoside-diphosphate reductase subunit M1: TBLA0C04740 (TBLA_0C04740), TBLA0J01350 (TBLA_0J01350); ribonucleoside-diphosphate reductase subunit M2: TBLA0H02170 (TBLA_0H02170), TBLA0C05960 (TBLA_0C05960), TBLA0H02160 (TBLA_0H02160).
2. dUDP <=> dUTP. ATP + dUDP <=> ADP + dUTP (R02331, EC 2.7.4.6). Catalysed by nucleoside-diphosphate kinase: TBLA0A00840 (TBLA_0A00840).
3. dUTP => dUMP. dUTP + H2O <=> dUMP + Diphosphate (R02100, EC 3.6.1.23). Catalysed by dUTP diphosphatase: TBLA0J01650 (TBLA_0J01650).
4. dUMP => dTMP. dUMP + 5,10-Methylenetetrahydrofolate <=> Dihydrofolate + dTMP (R02101, EC 2.1.1.45). Catalysed by thymidylate synthase: TBLA0E00860 (TBLA_0E00860).
5. dTMP => dTDP. ATP + dTMP <=> ADP + dTDP (R02094, EC 2.7.4.9). Catalysed by dTMP kinase: TBLA0I00220 (TBLA_0I00220).
6. dTDP <=> dTTP. ATP + dTDP <=> ADP + dTTP (R02093, EC 2.7.4.6). Catalysed by nucleoside-diphosphate kinase: TBLA0A00840.

Pyrimidine ribonucleotide biosynthesis, UMP => UDP/UTP,CDP/CTP (module M00052, complete in this genome):
1. UMP <=> UDP. ATP + UMP <=> ADP + UDP (R00158, EC 2.7.4.14). Catalysed by UMP-CMP kinase: TBLA0C01030 (TBLA_0C01030).
2. UDP <=> UTP. ATP + UDP <=> ADP + UTP (R00156, EC 2.7.4.6). Catalysed by nucleoside-diphosphate kinase: TBLA0A00840.
3. UTP => CTP. ATP + UTP + Ammonia <=> ADP + Orthophosphate + CTP (R00571, EC 6.3.4.2). Catalysed by CTP synthase: TBLA0F02650 (TBLA_0F02650). Alternatively: ATP + UTP + L-Glutamine + H2O <=> ADP + Orthophosphate + CTP + L-Glutamate (R00573, EC 6.3.4.2). Catalysed by CTP synthase: TBLA0F02650.
4. CTP <=> CDP. ATP + CDP <=> ADP + CTP (R00570, EC 2.7.4.6). Catalysed by nucleoside-diphosphate kinase: TBLA0A00840.

Deoxyribonucleotide biosynthesis, ADP/GDP/CDP/UDP => dATP/dGTP/dCTP/dUTP (module M00053, complete in this genome):
1. ADP => dADP. dADP + Thioredoxin disulfide + H2O <=> Thioredoxin + ADP (R02017, EC 1.17.4.1). Catalysed by ribonucleoside-diphosphate reductase subunit M1: TBLA0C04740, TBLA0J01350; ribonucleoside-diphosphate reductase subunit M2: TBLA0H02170, TBLA0C05960, TBLA0H02160.
2. dADP => dATP. ATP + dADP <=> ADP + dATP (R01137, EC 2.7.4.6). Catalysed by nucleoside-diphosphate kinase: TBLA0A00840.
3. New starting compound: GDP => dGDP. dGDP + Thioredoxin disulfide + H2O <=> GDP + Thioredoxin (R02019, EC 1.17.4.1). Catalysed by ribonucleoside-diphosphate reductase subunit M1: TBLA0C04740, TBLA0J01350; ribonucleoside-diphosphate reductase subunit M2: TBLA0H02170, TBLA0C05960, TBLA0H02160.
4. dGDP => dGTP. ATP + dGDP <=> ADP + dGTP (R01857, EC 2.7.4.6). Catalysed by nucleoside-diphosphate kinase: TBLA0A00840.
5. New starting compound: CDP => dCDP. dCDP + Thioredoxin disulfide + H2O <=> Thioredoxin + CDP (R02024, EC 1.17.4.1). Catalysed by ribonucleoside-diphosphate reductase subunit M1: TBLA0C04740, TBLA0J01350; ribonucleoside-diphosphate reductase subunit M2: TBLA0H02170, TBLA0C05960, TBLA0H02160.
6. dCDP <=> dCTP. ATP + dCDP <=> ADP + dCTP (R02326, EC 2.7.4.6). Catalysed by nucleoside-diphosphate kinase: TBLA0A00840.
7. New starting compound: UDP => dUDP. Reaction R02018 (TBLA0C04740, TBLA0J01350, TBLA0H02170, TBLA0C05960, TBLA0H02160), as in step 1 of module M00938.
8. dUDP <=> dUTP. Reaction R02331 (TBLA0A00840), as in step 2 of module M00938.

Further reactions:
  3-Oxopropanoate => 3-Hydroxypropanoate. 3-Hydroxypropanoate + NADP+ <=> 3-Oxopropanoate + NADPH + H+ (R09289, EC 1.1.1.-). Catalysed by 3-hydroxy acid dehydrogenase / malonic semialdehyde reductase: TBLA0D01000 (TBLA_0D01000).
  Uracil => UMP. UMP + Diphosphate <=> Uracil + 5-Phospho-alpha-D-ribose 1-diphosphate (R00966, EC 2.4.2.9). Catalysed by uracil phosphoribosyltransferase: TBLA0B01080 (TBLA_0B01080).
  Uridine => UMP. ATP + Uridine <=> ADP + UMP (R00964, EC 2.7.1.48). Catalysed by uridine kinase: TBLA0A06720 (TBLA_0A06720).
  Uridine => UMP. UTP + Uridine <=> UDP + UMP (R00967). Catalysed by uridine kinase: TBLA0A06720.
  Uridine => UMP. GTP + Uridine <=> GDP + UMP (R00968, EC 2.7.1.48). Catalysed by uridine kinase: TBLA0A06720.
  Uridine => UMP. ITP + Uridine <=> IDP + UMP (R00970). Catalysed by uridine kinase: TBLA0A06720.
  Uridine => Uracil. Uridine + H2O <=> Uracil + D-Ribose (R01080, EC 3.2.2.3). Catalysed by uridine nucleosidase: TBLA0D01810 (TBLA_0D01810).
  Uridine => UMP. dGTP + Uridine <=> dGDP + UMP (R01880). Catalysed by uridine kinase: TBLA0A06720.
  Uridine => UMP. dTTP + Uridine <=> dTDP + UMP (R02097). Catalysed by uridine kinase: TBLA0A06720.
  Uridine => UMP. dCTP + Uridine <=> dCDP + UMP (R02327). Catalysed by uridine kinase: TBLA0A06720.
  Uridine => UMP. dUTP + Uridine <=> dUDP + UMP (R02332). Catalysed by uridine kinase: TBLA0A06720.
  UDP => UMP. UDP + H2O <=> UMP + Orthophosphate (R00155, EC 3.6.1.5). Catalysed by Golgi apyrase: TBLA0A01060 (TBLA_0A01060).
  dUMP => dUDP. ATP + dUMP <=> ADP + dUDP (R02098, EC 2.7.4.9). Catalysed by dTMP kinase: TBLA0I00220.
  dUMP => Deoxyuridine. dUMP + H2O <=> Deoxyuridine + Orthophosphate (R02102, EC 3.1.3.89). Catalysed by 5'-deoxynucleotidase: TBLA0A01800 (TBLA_0A01800).
  dTMP => Thymidine. dTMP + H2O <=> Thymidine + Orthophosphate (R01569, EC 3.1.3.89). Catalysed by 5'-deoxynucleotidase: TBLA0A01800.
  dTDP => dTMP. dTDP + H2O <=> dTMP + Orthophosphate (R02092, EC 3.6.1.5). Catalysed by Golgi apyrase: TBLA0A01060.
  dTTP => dTDP. dTTP + H2O <=> dTDP + Orthophosphate (R02095, EC 3.6.1.5). Catalysed by Golgi apyrase: TBLA0A01060.
  dTTP => dTMP. dTTP + H2O <=> dTMP + Diphosphate (R11323, EC 3.6.1.-). Catalysed by nucleoside triphosphate pyrophosphatase: TBLA0B01300 (TBLA_0B01300).
  UTP => UDP. UTP + H2O <=> UDP + Orthophosphate (R00159, EC 3.6.1.5). Catalysed by Golgi apyrase: TBLA0A01060.
  UTP => UMP. UTP + H2O <=> UMP + Diphosphate (R00662, EC 3.6.1.-). Catalysed by nucleoside triphosphate pyrophosphatase: TBLA0B01300.
  CTP => CMP. CTP + H2O <=> CMP + Diphosphate (R00515, EC 3.6.1.-). Catalysed by nucleoside triphosphate pyrophosphatase: TBLA0B01300.
  Cytosine => Uracil. Cytosine + H2O <=> Uracil + Ammonia (R00974, EC 3.5.4.1). Catalysed by cytosine/creatinine deaminase: TBLA0A06610 (TBLA_0A06610).
  Cytidine => CMP. ATP + Cytidine <=> ADP + CMP (R00513, EC 2.7.1.48). Catalysed by uridine kinase: TBLA0A06720.
  Cytidine => CMP. UTP + Cytidine <=> UDP + CMP (R00516). Catalysed by uridine kinase: TBLA0A06720.
  CMP <=> CDP. ATP + CMP <=> ADP + CDP (R00512, EC 2.7.4.14). Catalysed by UMP-CMP kinase: TBLA0C01030.
  CDP => CMP. CDP + H2O <=> CMP + Orthophosphate (R00514, EC 3.6.1.5). Catalysed by Golgi apyrase: TBLA0A01060.
  dCMP => dUMP. dCMP + H2O <=> dUMP + Ammonia (R01663, EC 3.5.4.12). Catalysed by dCMP deaminase: TBLA0B00860 (TBLA_0B00860).
  dCMP => Deoxycytidine. dCMP + H2O <=> Deoxycytidine + Orthophosphate (R01664, EC 3.1.3.89). Catalysed by 5'-deoxynucleotidase: TBLA0A01800.
  dCMP <=> dCDP. ATP + dCMP <=> ADP + dCDP (R01665, EC 2.7.4.14). Catalysed by UMP-CMP kinase: TBLA0C01030.
  2'-Deoxy-5-hydroxymethylcytidine-5'-diphosphate => 2'-Deoxy-5-hydroxymethylcytidine-5'-triphosphate. 2'-Deoxy-5-hydroxymethylcytidine-5'-diphosphate + ATP <=> 2'-Deoxy-5-hydroxymethylcytidine-5'-triphosphate + ADP (R00139, EC 2.7.4.6). Catalysed by nucleoside-diphosphate kinase: TBLA0A00840.
  Cytidine => CMP. GTP + Cytidine <=> GDP + CMP (R00517, EC 2.7.1.48). Catalysed by uridine kinase: TBLA0A06720.
  Cytidine => CMP. dATP + Cytidine <=> dADP + CMP (R01548). Catalysed by uridine kinase: TBLA0A06720.
  Cytidine => CMP. dGTP + Cytidine <=> dGDP + CMP (R02091). Catalysed by uridine kinase: TBLA0A06720.
  Cytidine => CMP. dCTP + Cytidine <=> dCDP + CMP (R02371). Catalysed by uridine kinase: TBLA0A06720.
  Cytidine => CMP. dUTP + Cytidine <=> dUDP + CMP (R02372). Catalysed by uridine kinase: TBLA0A06720.
  CTP => CDP. CTP + H2O <=> CDP + Orthophosphate (R00569, EC 3.6.1.5). Catalysed by Golgi apyrase: TBLA0A01060.
  5-Methylcytosine => Thymine. 5-Methylcytosine + H2O <=> Thymine + Ammonia (R01411, EC 3.5.4.1). Catalysed by cytosine/creatinine deaminase: TBLA0A06610.

Modules complete in this genome:
  De novo pyrimidine biosynthesis, glutamine (+ PRPP) => UMP (M00051)
  Pyrimidine ribonucleotide biosynthesis, UMP => UDP/UTP,CDP/CTP (M00052)
  Deoxyribonucleotide biosynthesis, ADP/GDP/CDP/UDP => dATP/dGTP/dCTP/dUTP (M00053)
  Pyrimidine deoxyribonucleotide biosynthesis, UDP => dTTP (M00938)
